ihGlycopastoris (YeastsModels): Cysteine and methionine metabolism
Organism: Komagataella phaffii GS115
31 reactions and 29 genes.

1. 3-sulfolactate:NAD+ oxidoreductase
   NADH_C21H29N7O14P2 + H+_H + 3-Sulfopyruvate_C3H4O6S <=> NAD+_C21H27N7O14P2 + 3-Sulfolactate_C3H6O6S  (cytosol)
   Genes: PAS_chr2-1_0360

2. Acetyl-CoA:L-serine O-acetyltransferase
   Acetyl-CoA_C23H38N7O17P3S + L-Serine_C3H7NO3 => CoA_C21H36N7O16P3S + O-Acetyl-L-serine_C5H9NO4  (cytosol)

3. O3-acetyl-L-serine:hydrogen-sulfide
   O-Acetyl-L-serine_C5H9NO4 + Hydrogen sulfide_H2S => Acetate_C2H4O2 + L-Cysteine_C3H7NO2S  (cytosol)
   Genes: PAS_chr1-3_0273

4. L-Cysteine:oxygen oxidoreductase
   Oxygen_O2 + L-Cysteine_C3H7NO2S => 3-Sulfino-L-alanine_C3H7NO4S  (cytosol)
   Genes: PAS_chr2-2_0322

5. 3-Sulfino-L-alanine:2-oxoglutarate aminotransferase
   2-Oxoglutarate_C5H6O5 + 3-Sulfino-L-alanine_C3H7NO4S <=> L-Glutamate_C5H9NO4 + 3-Sulfinylpyruvate_C3H4O5S  (cytosol)
   Genes: (PAS_chr1-1_0200) or (PAS_chr4_0974)

6. aminotransferase
   L-Glutamate_C5H9NO4 + 4-Methylthio-2-oxobutanoic acid_C5H8O3S => 2-Oxoglutarate_C5H6O5 + L-Methionine_C5H11NO2S  (cytosol)
   Genes: (PAS_chr1-4_0608) or (PAS_chr4_0147)

7. ATP:L-methionine S-adenosyltransferase
   ATP_C10H16N5O13P3 + H2O_H2O + L-Methionine_C5H11NO2S => Orthophosphate_H3O4P + Diphosphate_H4O7P2 + S-Adenosyl-L-methionine_C15H22N6O5S  (cytosol)
   Genes: PAS_chr3_0876

8. S-Adenosyl-L-methionine:L-homocysteine S-methyltransferase
   S-Adenosyl-L-methionine_C15H22N6O5S + L-Homocysteine_C4H9NO2S => S-Adenosyl-L-homocysteine_C14H20N6O5S + L-Methionine_C5H11NO2S  (cytosol)
   Genes: (PAS_chr4_0664) or (PAS_chr2-1_0160)

9. S-Adenosyl-L-homocysteine hydrolase
   H2O_H2O + S-Adenosyl-L-homocysteine_C14H20N6O5S => L-Homocysteine_C4H9NO2S + Adenosine_C10H13N5O4  (cytosol)
   Genes: PAS_chr3_0890

10. 5-Methyltetrahydrofolate:L-homocysteine S-methyltransferase
   L-Homocysteine_C4H9NO2S + 5-Methyltetrahydrofolate_C20H25N7O6 => Tetrahydrofolate_C19H23N7O6 + L-Methionine_C5H11NO2S  (cytosol)
   Genes: PAS_chr4_0664

11. S-adenosyl-L-methionine carboxy-lyase
   H+_H + S-Adenosyl-L-methionine_C15H22N6O5S => CO2_CO2 + S-Adenosylmethioninamine_C14H23N6O3S  (cytosol)
   Genes: PAS_chr2-1_0202

12. S-adenosylmethioninamine:putrescine 3-aminopropyltransferase
   Putrescine_C4H12N2 + S-Adenosylmethioninamine_C14H23N6O3S => 5'-Methylthioadenosine_C11H15N5O3S + Spermidine_C7H19N3  (cytosol)
   Genes: (PAS_chr2-1_0885) or (PAS_chr4_0648)

13. Methylthioadenosine methylthioribohydrolase
   H2O_H2O + 5'-Methylthioadenosine_C11H15N5O3S => Adenine_C5H5N5 + 5-Methylthio-D-ribose_C6H12O4S  (cytosol)

14. ATP:S5-methyl-5-thio-D-ribose 1-phosphotransferase
   ATP_C10H16N5O13P3 + 5-Methylthio-D-ribose_C6H12O4S <=> ADP_C10H15N5O10P2 + S-Methyl-5-thio-D-ribose 1-phosphate_C6H13O7PS  (cytosol)

15. 5-Methylthio-5-deoxy-D-ribose-1-phosphate ketol-isomerase
   S-Methyl-5-thio-D-ribose 1-phosphate_C6H13O7PS => S-Methyl-5-thio-D-ribulose 1-phosphate_C6H13O7PS  (cytosol)
   Genes: PAS_chr1-4_0545

16. S-Methyl-5-thio-D-ribulose-1-phosphate hydro-lyase
   S-Methyl-5-thio-D-ribulose 1-phosphate_C6H13O7PS => H2O_H2O + 2,3-Diketo-5-methylthiopentyl-1-phosphate_C6H11O6PS  (cytosol)
   Genes: PAS_chr4_0280

17. 5-(methylthio)-2,3-dioxopentyl-phosphate phosphohydrolase (isomerizing)
   H2O_H2O + 2,3-Diketo-5-methylthiopentyl-1-phosphate_C6H11O6PS => Orthophosphate_H3O4P + 1,2-Dihydroxy-5-(methylthio)pent-1-en-3-one_C6H10O3S  (cytosol)
   Genes: PAS_chr2-2_0446

18. 1,2-dihydroxy-5-(methylthio)pent-1-en-3-one:oxygen oxidoreductase
   Oxygen_O2 + 1,2-Dihydroxy-5-(methylthio)pent-1-en-3-one_C6H10O3S => Formate_CH2O2 + 4-Methylthio-2-oxobutanoic acid_C5H8O3S  (cytosol)
   Genes: PAS_chr2-1_0422

19. L-cystathionine cysteine-lyase (deaminating; 2-oxobutanoate-forming)
   H2O_H2O + L-Cystathionine_C7H14N2O4S <=> NH3_H3N + 2-Oxobutanoate_C4H6O3 + L-Cysteine_C3H7NO2S  (cytosol)
   Genes: PAS_chr1-4_0489

20. O-Acetyl-L-homoserine succinate-lyase (adding cysteine)
   L-Cysteine_C3H7NO2S + O-Acetyl-L-homoserine_C6H11NO4 => Acetate_C2H4O2 + L-Cystathionine_C7H14N2O4S  (cytosol)
   Genes: PAS_chr2-1_0752

21. L-cystathionine L-homocysteine-lyase (deaminating; pyruvate-forming)
   H2O_H2O + L-Cystathionine_C7H14N2O4S => Pyruvate_C3H4O3 + NH3_H3N + L-Homocysteine_C4H9NO2S  (cytosol)
   Genes: PAS_chr2-1_0358

22. non-enzymatic
   H2O_H2O + 3-Sulfinylpyruvate_C3H4O5S => Pyruvate_C3H4O3 + Sulfite_H2SO3  (cytosol)

23. S-adenosylmethioninamine:spermidine 3-aminopropyltransferase
   S-Adenosylmethioninamine_C14H23N6O3S + Spermidine_C7H19N3 => 5'-Methylthioadenosine_C11H15N5O3S + Spermine_C10H26N4  (cytosol)
   Genes: (PAS_chr2-1_0885) or (PAS_chr4_0648)

24. Acetyl-CoA:L-homoserine O-acetyltransferase
   Acetyl-CoA_C23H38N7O17P3S + L-Homoserine_C4H9NO3 <=> CoA_C21H36N7O16P3S + O-Acetyl-L-homoserine_C6H11NO4  (mitochondrion)
   Genes: PAS_chr2-1_0383

25. O3-acetyl-L-serine:hydrogen-sulfide
   O-Acetyl-L-serine_C5H9NO4 + Hydrogen sulfide_H2S => Acetate_C2H4O2 + L-Cysteine_C3H7NO2S  (mitochondrion)
   Genes: PAS_chr2-1_0862

26. ATP:L-aspartate 4-phosphotransferase
   ATP_C10H16N5O13P3 + L-Aspartate_C4H7NO4 => ADP_C10H15N5O10P2 + 4-Phospho-L-aspartate_C4H8NO7P  (cytosol)
   Genes: PAS_chr4_0150

27. L-Aspartate-4-semialdehyde:NADP+ oxidoreductase (phosphorylating)
   H+_H + NADPH_C21H30N7O17P3 + 4-Phospho-L-aspartate_C4H8NO7P => Orthophosphate_H3O4P + NADP+_C21H28N7O17P3 + L-Aspartate 4-semialdehyde_C4H7NO3  (cytosol)
   Genes: PAS_chr3_0471

28. L-Homoserine:NAD+ oxidoreductase
   NADH_C21H29N7O14P2 + H+_H + L-Aspartate 4-semialdehyde_C4H7NO3 => NAD+_C21H27N7O14P2 + L-Homoserine_C4H9NO3  (cytosol)
   Genes: PAS_chr1-4_0049

29. Acetyl-CoA:L-homoserine O-acetyltransferase
   Acetyl-CoA_C23H38N7O17P3S + L-Homoserine_C4H9NO3 => CoA_C21H36N7O16P3S + O-Acetyl-L-homoserine_C6H11NO4  (cytosol)
   Genes: PAS_chr4_0865

30. O-acetyl-L-homoserine:hydrogen sulfide
   Hydrogen sulfide_H2S + O-Acetyl-L-homoserine_C6H11NO4 => Acetate_C2H4O2 + L-Homocysteine_C4H9NO2S  (cytosol)
   Genes: PAS_chr4_0330

31. L-serine hydro-lyase (adding hydrogen sulfide, L-cysteine-forming)
   L-Serine_C3H7NO3 + Hydrogen sulfide_H2S => H2O_H2O + L-Cysteine_C3H7NO2S  (cytosol)
   Genes: PAS_chr2-2_0137

Genes: PAS_chr2-1_0360, PAS_chr1-4_0049, PAS_chr2-2_0322, PAS_chr2-1_0422, PAS_chr3_0471, PAS_chr4_0664, PAS_chr2-1_0160, PAS_chr4_0865, PAS_chr2-1_0383, PAS_chr2-1_0885, PAS_chr4_0648, PAS_chr1-3_0273, PAS_chr2-1_0862, PAS_chr2-1_0752, PAS_chr4_0330, PAS_chr3_0876, PAS_chr1-1_0200, PAS_chr4_0974, PAS_chr1-4_0608, PAS_chr4_0147, PAS_chr4_0150, PAS_chr2-2_0446, PAS_chr3_0890, PAS_chr2-1_0202, PAS_chr4_0280, PAS_chr2-2_0137, PAS_chr1-4_0489, PAS_chr2-1_0358, PAS_chr1-4_0545